# Cell cycle > organelle machineries > organelle fission > plastid division > FtsZ prokaryotic-tubulin filaments

Organism: Galdieria sulphuraria
Source: MapMan bin assignment (Mercator4 X4, Ensembl Plants 39)

Cell cycle > organelle machineries > organelle fission > plastid division > FtsZ prokaryotic-tubulin filaments > FtsZ2 component (1):
- Gasu_21120 (cell division protein FtsZ)

Identifier: 13.5.2.2.1
Parent bin: Cell cycle > organelle machineries > organelle fission > plastid division
Child terms with annotated genes: Cell cycle > organelle machineries > organelle fission > plastid division > FtsZ prokaryotic-tubulin filaments > FtsZ2 component (1)
